UDP-alpha-D-glucuronate biosynthesis in Flagellimonas maritima

Class: Nucleotide-sugar biosynthesis. Proteins placed by automatic annotation (unreviewed entries).

Sub-pathway: UDP-alpha-D-glucuronate from UDP-alpha-D-glucose
Step 1 of 1: UDP-glucose 6-dehydrogenase (EC 1.1.1.22). Genes: ugdH (HME9304_02839, A0A2Z4LVQ4)
  UDP-alpha-D-glucose + 2 NAD(+) + H2O = UDP-alpha-D-glucuronate + 2 NADH + 3 H(+) [RHEA:23596]
